A KEGG organism pathway
Organism: Thermaerobacter marianensis (Prokaryotes > Bacteria > Clostridia > Thermaerobacter)
Derived from the reference map by orthology, which does not show that the pathway is active here.

Reaction sequence 1:
1. IMP => Xanthosine 5'-phosphate. IMP + NAD+ + H2O <=> Xanthosine 5'-phosphate + NADH + H+ (R01130, EC 1.1.1.205). Catalysed by IMP dehydrogenase: Tmar_0272.
2. Xanthosine 5'-phosphate => GMP. ATP + Xanthosine 5'-phosphate + Ammonia <=> AMP + Diphosphate + GMP (R01230, EC 6.3.5.2). Catalysed by GMP synthase (glutamine-hydrolysing): Tmar_0282. Alternatively: ATP + Xanthosine 5'-phosphate + L-Glutamine + H2O <=> AMP + Diphosphate + GMP + L-Glutamate (R01231, EC 6.3.5.2). Catalysed by GMP synthase (glutamine-hydrolysing): Tmar_0282.
3. GMP <=> GDP. ATP + GMP <=> ADP + GDP (R00332, EC 2.7.4.8). Catalysed by guanylate kinase: Tmar_0914.
4. GDP <=> GTP. ATP + GDP <=> ADP + GTP (R00330, EC 2.7.4.6). Catalysed by nucleoside-diphosphate kinase: Tmar_1099.

Reaction sequence 2:
1. IMP => N6-(1,2-Dicarboxyethyl)-AMP. GTP + IMP + L-Aspartate <=> GDP + Orthophosphate + N6-(1,2-Dicarboxyethyl)-AMP (R01135, EC 6.3.4.4). Catalysed by adenylosuccinate synthase: Tmar_2349.
2. N6-(1,2-Dicarboxyethyl)-AMP => AMP. N6-(1,2-Dicarboxyethyl)-AMP <=> Fumarate + AMP (R01083, EC 4.3.2.2). Catalysed by adenylosuccinate lyase: Tmar_1426.
3. AMP <=> ADP. ATP + AMP <=> 2 ADP (R00127, EC 2.7.4.3). Catalysed by adenylate kinase: Tmar_2275.
4. ADP <=> ATP. ATP + NDP <=> ADP + Nucleoside triphosphate (R00331, EC 2.7.4.6). Catalysed by nucleoside-diphosphate kinase: Tmar_1099.

Reaction sequence 3:
1. ADP => dADP. dADP + Thioredoxin disulfide + H2O <=> Thioredoxin + ADP (R02017, EC 1.17.4.1). Catalysed by ribonucleoside-diphosphate reductase alpha chain: Tmar_0327, Tmar_2005; ribonucleoside-diphosphate reductase beta chain: Tmar_1514, Tmar_2004.
2. dADP <=> dATP. ATP + dADP <=> ADP + dATP (R01137, EC 2.7.4.6). Catalysed by nucleoside-diphosphate kinase: Tmar_1099.
3. New starting compound: GDP => dGDP. dGDP + Thioredoxin disulfide + H2O <=> GDP + Thioredoxin (R02019, EC 1.17.4.1). Catalysed by ribonucleoside-diphosphate reductase alpha chain: Tmar_0327, Tmar_2005; ribonucleoside-diphosphate reductase beta chain: Tmar_1514, Tmar_2004.
4. dGDP <=> dGTP. ATP + dGDP <=> ADP + dGTP (R01857, EC 2.7.4.6). Catalysed by nucleoside-diphosphate kinase: Tmar_1099.
5. New starting compound: CDP => dCDP. dCDP + Thioredoxin disulfide + H2O <=> Thioredoxin + CDP (R02024, EC 1.17.4.1). Catalysed by ribonucleoside-diphosphate reductase alpha chain: Tmar_0327, Tmar_2005; ribonucleoside-diphosphate reductase beta chain: Tmar_1514, Tmar_2004.
6. dCDP => dCTP. ATP + dCDP <=> ADP + dCTP (R02326, EC 2.7.4.6). Catalysed by nucleoside-diphosphate kinase: Tmar_1099.
7. New starting compound: UDP => dUDP. dUDP + Thioredoxin disulfide + H2O <=> Thioredoxin + UDP (R02018, EC 1.17.4.1). Catalysed by ribonucleoside-diphosphate reductase alpha chain: Tmar_0327, Tmar_2005; ribonucleoside-diphosphate reductase beta chain: Tmar_1514, Tmar_2004.
8. dUDP => dUTP. ATP + dUDP <=> ADP + dUTP (R02331, EC 2.7.4.6). Catalysed by nucleoside-diphosphate kinase: Tmar_1099.

Reaction sequence 4 (genes listed for only part of it):
1. 5-Phospho-alpha-D-ribose 1-diphosphate + L-Glutamine => 5-Phosphoribosylamine. 5-Phosphoribosylamine + Diphosphate + L-Glutamate <=> L-Glutamine + 5-Phospho-alpha-D-ribose 1-diphosphate + H2O (R01072, EC 2.4.2.14). Catalysed by amidophosphoribosyltransferase: Tmar_1421.
2. 5-Phosphoribosylamine => 5'-Phosphoribosylglycinamide. ATP + 5-Phosphoribosylamine + Glycine <=> ADP + Orthophosphate + 5'-Phosphoribosylglycinamide (R04144, EC 6.3.4.13). Catalysed by phosphoribosylamine---glycine ligase: Tmar_1417.
3. 5'-Phosphoribosylglycinamide => 5'-Phosphoribosyl-N-formylglycinamide. 10-Formyltetrahydrofolate + 5'-Phosphoribosylglycinamide <=> Tetrahydrofolate + 5'-Phosphoribosyl-N-formylglycinamide (R04325, EC 2.1.2.2). Catalysed by phosphoribosylglycinamide formyltransferase 1: Tmar_1419.
4. 5'-Phosphoribosyl-N-formylglycinamide => 2-(Formamido)-N1-(5'-phosphoribosyl)acetamidine. ATP + 5'-Phosphoribosyl-N-formylglycinamide + L-Glutamine + H2O <=> ADP + Orthophosphate + 2-(Formamido)-N1-(5'-phosphoribosyl)acetamidine + L-Glutamate (R04463, EC 6.3.5.3). Catalysed by phosphoribosylformylglycinamidine synthase subunit PurS: Tmar_1424; phosphoribosylformylglycinamidine synthase subunit PurQ / glutaminase: Tmar_1423; phosphoribosylformylglycinamidine synthase subunit PurL: Tmar_1422.
5. 2-(Formamido)-N1-(5'-phosphoribosyl)acetamidine => Aminoimidazole ribotide. ATP + 2-(Formamido)-N1-(5'-phosphoribosyl)acetamidine <=> ADP + Orthophosphate + Aminoimidazole ribotide (R04208, EC 6.3.3.1). Catalysed by phosphoribosylformylglycinamidine cyclo-ligase: Tmar_1420.
6. Aminoimidazole ribotide => 5-Carboxyamino-1-(5-phospho-D-ribosyl)imidazole. Reaction R07404. No gene is listed for this step.
7. 5-Carboxyamino-1-(5-phospho-D-ribosyl)imidazole <=> 1-(5-Phospho-D-ribosyl)-5-amino-4-imidazolecarboxylate (R07405, EC 5.4.99.18). Catalysed by 5-(carboxyamino)imidazole ribonucleotide mutase: Tmar_1427.
8. 1-(5-Phospho-D-ribosyl)-5-amino-4-imidazolecarboxylate <=> 1-(5'-Phosphoribosyl)-5-amino-4-(N-succinocarboxamide)-imidazole. ATP + 1-(5-Phospho-D-ribosyl)-5-amino-4-imidazolecarboxylate + L-Aspartate <=> ADP + Orthophosphate + 1-(5'-Phosphoribosyl)-5-amino-4-(N-succinocarboxamide)-imidazole (R04591, EC 6.3.2.6). Catalysed by phosphoribosylaminoimidazole-succinocarboxamide synthase: Tmar_1425.
9. 1-(5'-Phosphoribosyl)-5-amino-4-(N-succinocarboxamide)-imidazole <=> 1-(5'-Phosphoribosyl)-5-amino-4-imidazolecarboxamide. 1-(5'-Phosphoribosyl)-5-amino-4-(N-succinocarboxamide)-imidazole <=> Fumarate + 1-(5'-Phosphoribosyl)-5-amino-4-imidazolecarboxamide (R04559, EC 4.3.2.2). Catalysed by adenylosuccinate lyase: Tmar_1426.
10. 1-(5'-Phosphoribosyl)-5-amino-4-imidazolecarboxamide => 1-(5'-Phosphoribosyl)-5-formamido-4-imidazolecarboxamide. 10-Formyltetrahydrofolate + 1-(5'-Phosphoribosyl)-5-amino-4-imidazolecarboxamide <=> Tetrahydrofolate + 1-(5'-Phosphoribosyl)-5-formamido-4-imidazolecarboxamide (R04560, EC 2.1.2.3). Catalysed by phosphoribosylaminoimidazolecarboxamide formyltransferase / IMP cyclohydrolase: IMP cyclohydrolase (Tmar_1418).
11. 1-(5'-Phosphoribosyl)-5-formamido-4-imidazolecarboxamide <=> IMP. IMP + H2O <=> 1-(5'-Phosphoribosyl)-5-formamido-4-imidazolecarboxamide (R01127, EC 3.5.4.10). Catalysed by phosphoribosylaminoimidazolecarboxamide formyltransferase / IMP cyclohydrolase: IMP cyclohydrolase.

Reaction sequence 5 (genes listed for only part of it):
1. AMP => IMP. Reaction R00181. No gene is listed for this step.
2. IMP => Inosine. IMP + H2O <=> Inosine + Orthophosphate (R01126, EC 3.1.3.5). Catalysed by 5'/3'-nucleotidase: 5'-nucleotidase (Tmar_1092).
3. From the substrate of step 1: AMP => Adenosine. AMP + H2O <=> Adenosine + Orthophosphate (R00183, EC 3.1.3.5). Catalysed by 5'/3'-nucleotidase: 5'-nucleotidase.
4. Adenosine => Inosine. Adenosine + H2O <=> Inosine + Ammonia (R01560, EC 3.5.4.4). Catalysed by purine-nucleoside/S-methyl-5'-thioadenosine phosphorylase / adenosine deaminase: Tmar_0878.
5. Inosine <=> Hypoxanthine. Inosine + Orthophosphate <=> Hypoxanthine + alpha-D-Ribose 1-phosphate (R01863, EC 2.4.2.1). Catalysed by purine-nucleoside/S-methyl-5'-thioadenosine phosphorylase / adenosine deaminase: Tmar_0878.
6. Hypoxanthine => Xanthine. Hypoxanthine + NAD+ + H2O <=> Xanthine + NADH + H+ (R01768, EC 1.17.1.4). Catalysed by xanthine dehydrogenase YagS FAD-binding subunit: Tmar_1405; xanthine dehydrogenase YagT iron-sulfur-binding subunit: Tmar_1407.
7. Xanthine => Urate. Xanthine + NAD+ + H2O <=> Urate + NADH + H+ (R02103, EC 1.17.1.4). Catalysed by xanthine dehydrogenase YagS FAD-binding subunit: Tmar_1405; xanthine dehydrogenase YagT iron-sulfur-binding subunit: Tmar_1407.

Reaction sequence 6 (genes listed for only part of it):
1. GMP => Guanosine. GMP + H2O <=> Guanosine + Orthophosphate (R01227, EC 3.1.3.5). Catalysed by 5'/3'-nucleotidase: 5'-nucleotidase.
2. Guanosine <=> Guanine. Guanosine + Orthophosphate <=> Guanine + alpha-D-Ribose 1-phosphate (R02147, EC 2.4.2.1). Catalysed by purine-nucleoside/S-methyl-5'-thioadenosine phosphorylase / adenosine deaminase: Tmar_0878.
3. Guanine => Xanthine. Reaction R01676. No gene is listed for this step.
4. Xanthine => Urate. Reaction R02103 (Tmar_1405, Tmar_1407), as in step 7 of reaction sequence 5.

Further reactions:
- D-Ribose 5-phosphate => 5-Phospho-alpha-D-ribose 1-diphosphate. ATP + D-Ribose 5-phosphate <=> AMP + 5-Phospho-alpha-D-ribose 1-diphosphate (R01049, EC 2.7.6.1). Catalysed by ribose-phosphate pyrophosphokinase: Tmar_0097.
- 1-(5'-Phosphoribosyl)-5-amino-4-imidazolecarboxamide <=> 5-Amino-4-imidazolecarboxyamide. 1-(5'-Phosphoribosyl)-5-amino-4-imidazolecarboxamide + Diphosphate <=> 5-Amino-4-imidazolecarboxyamide + 5-Phospho-alpha-D-ribose 1-diphosphate (R04378, EC 2.4.2.7). Catalysed by adenine phosphoribosyltransferase: Tmar_1188.
- Adenine => Hypoxanthine. Adenine + H2O <=> Hypoxanthine + Ammonia (R01244, EC 3.5.4.2). Catalysed by adenine deaminase: Tmar_1350.
- Hypoxanthine => IMP. IMP + Diphosphate <=> Hypoxanthine + 5-Phospho-alpha-D-ribose 1-diphosphate (R01132, EC 2.4.2.8). Catalysed by hypoxanthine phosphoribosyltransferase: Tmar_0332.
- dAMP <=> dADP. ATP + dAMP <=> ADP + dADP (R01547, EC 2.7.4.3). Catalysed by adenylate kinase: Tmar_2275.
- dAMP <=> Deoxyadenosine. dAMP + H2O <=> Deoxyadenosine + Orthophosphate (R02088, EC 3.1.3.5). Catalysed by 5'/3'-nucleotidase: 5'-nucleotidase.
- AMP <=> Adenine. AMP + Diphosphate <=> Adenine + 5-Phospho-alpha-D-ribose 1-diphosphate (R00190, EC 2.4.2.7). Catalysed by adenine phosphoribosyltransferase: Tmar_1188.
- Adenosine <=> Adenine. Adenosine + Orthophosphate <=> Adenine + alpha-D-Ribose 1-phosphate (R01561, EC 2.4.2.1). Catalysed by purine-nucleoside/S-methyl-5'-thioadenosine phosphorylase / adenosine deaminase: Tmar_0878.
- Xanthine => Xanthosine 5'-phosphate. Xanthosine 5'-phosphate + Diphosphate <=> Xanthine + 5-Phospho-alpha-D-ribose 1-diphosphate (R02142, EC 2.4.2.8). Catalysed by hypoxanthine phosphoribosyltransferase: Tmar_0332.
- Xanthosine 5'-phosphate => Xanthosine. Xanthosine 5'-phosphate + H2O <=> Xanthosine + Orthophosphate (R02719, EC 3.1.3.5). Catalysed by 5'/3'-nucleotidase: 5'-nucleotidase.
- Carbamoyl phosphate => HCO3- + Ammonia. ATP + Ammonia + HCO3- <=> ADP + Carbamoyl phosphate + H2O (R00150, EC 2.7.2.2). Catalysed by carbamate kinase: Tmar_1470.
- ATP => AMP. ATP + H2O <=> AMP + Diphosphate (R00087, EC 3.6.1.9). Catalysed by nucleoside triphosphate diphosphatase: Tmar_0102.
- Guanine => GMP. GMP + Diphosphate <=> Guanine + 5-Phospho-alpha-D-ribose 1-diphosphate (R01229, EC 2.4.2.8). Catalysed by hypoxanthine phosphoribosyltransferase: Tmar_0332.
- dGTP => dGMP. dGTP + H2O <=> dGMP + Diphosphate (R01855, EC 3.6.1.-). Catalysed by XTP/dITP diphosphohydrolase: Tmar_2231.
- dGMP <=> Deoxyguanosine. dGMP + H2O <=> Deoxyguanosine + Orthophosphate (R01968, EC 3.1.3.5). Catalysed by 5'/3'-nucleotidase: 5'-nucleotidase.
- dGMP <=> dGDP. ATP + dGMP <=> ADP + dGDP (R02090, EC 2.7.4.8). Catalysed by guanylate kinase: Tmar_0914.
- N6-Succino-2-amino-2'-deoxyadenylate => dZMP. N6-Succino-2-amino-2'-deoxyadenylate <=> dZMP + Fumarate (R12851, EC 4.3.2.2). Catalysed by adenylosuccinate lyase: Tmar_1426.
- dZMP => dZDP. dZMP + ATP <=> dZDP + ADP (R12852, EC 2.7.4.8). Catalysed by guanylate kinase: Tmar_0914.
- dZDP => dZTP. dZDP + ATP <=> dZTP + ADP (R12853, EC 2.7.4.6). Catalysed by nucleoside-diphosphate kinase: Tmar_1099.
- GTP => GMP. GTP + H2O <=> GMP + Diphosphate (R00426, EC 3.6.1.9). Catalysed by nucleoside triphosphate diphosphatase: Tmar_0102.
- GTP => Guanosine 3'-diphosphate 5'-triphosphate. ATP + GTP <=> AMP + Guanosine 3'-diphosphate 5'-triphosphate (R00429, EC 2.7.6.5). Catalysed by GTP diphosphokinase / guanosine-3',5'-bis(diphosphate) 3'-diphosphatase: Tmar_1243.
- Guanosine 3',5'-bis(diphosphate) <=> GDP. Guanosine 3',5'-bis(diphosphate) + H2O <=> GDP + Diphosphate (R00336, EC 3.1.7.2). Catalysed by GTP diphosphokinase / guanosine-3',5'-bis(diphosphate) 3'-diphosphatase: Tmar_1243.
- ITP => IDP. ITP + H2O <=> IDP + Orthophosphate (R00719, EC 3.6.1.73). Catalysed by inosine/xanthosine triphosphatase: Tmar_1371.
- IDP <=> ITP. ATP + IDP <=> ADP + ITP (R00722, EC 2.7.4.6). Catalysed by nucleoside-diphosphate kinase: Tmar_1099.
- ITP => IMP. ITP + H2O <=> IMP + Diphosphate (R00720, EC 3.6.1.66). Catalysed by XTP/dITP diphosphohydrolase: Tmar_2231; nucleoside triphosphate diphosphatase: Tmar_0102.
- ADP-ribose => D-Ribose 5-phosphate. ADP-ribose + H2O <=> AMP + D-Ribose 5-phosphate (R01054, EC 3.6.1.13, 3.6.1.-). Catalysed by ADP-ribose diphosphatase: Tmar_1148.
- alpha-D-Ribose 1-phosphate <=> D-Ribose 5-phosphate (R01057, EC 5.4.2.2). Catalysed by phosphomannomutase / phosphoglucomutase: Tmar_1881.
- XTP => Xanthosine 5'-phosphate. XTP + H2O <=> Xanthosine 5'-phosphate + Diphosphate (R02720, EC 3.6.1.66). Catalysed by XTP/dITP diphosphohydrolase: Tmar_2231.
- dIDP <=> dITP. ATP + dIDP <=> ADP + dITP (R03530, EC 2.7.4.6). Catalysed by nucleoside-diphosphate kinase: Tmar_1099.
- dITP => 2'-Deoxyinosine 5'-phosphate. dITP + H2O <=> 2'-Deoxyinosine 5'-phosphate + Diphosphate (R03531, EC 3.6.1.66). Catalysed by XTP/dITP diphosphohydrolase: Tmar_2231.
- 2',3'-Cyclic AMP => 3'-AMP. 2',3'-Cyclic AMP + H2O <=> 3'-AMP (R03537, EC 3.1.4.16). Catalysed by 2',3'-cyclic-nucleotide 2'-phosphodiesterase: Tmar_1067.
- 3'-AMP => Adenosine. 3'-AMP + H2O <=> Adenosine + Orthophosphate (R01562, EC 3.1.3.6). Catalysed by 5'/3'-nucleotidase: 5'-nucleotidase.
- 2',3'-Cyclic GMP => Guanosine 3'-phosphate. 2',3'-Cyclic GMP + H2O <=> Guanosine 3'-phosphate (R05135, EC 3.1.4.16). Catalysed by 2',3'-cyclic-nucleotide 2'-phosphodiesterase: Tmar_1067.
- Guanosine 3'-phosphate => Guanosine. Guanosine 3'-phosphate + H2O <=> Guanosine + Orthophosphate (R02148, EC 3.1.3.6). Catalysed by 5'/3'-nucleotidase: 5'-nucleotidase.
- Sulfate => Adenylyl sulfate. ATP + Sulfate <=> Diphosphate + Adenylyl sulfate (R00529, EC 2.7.7.4). Catalysed by sulfate adenylyltransferase: Tmar_2321; 3'-phosphoadenosine 5'-phosphosulfate synthase: Tmar_1633.
- Adenylyl sulfate => 3'-Phosphoadenylyl sulfate. ATP + Adenylyl sulfate <=> ADP + 3'-Phosphoadenylyl sulfate (R00509, EC 2.7.1.25). Catalysed by 3'-phosphoadenosine 5'-phosphosulfate synthase: Tmar_1633.

Name of this pathway: Purine metabolism - Thermaerobacter marianensis
KEGG pathway tmr00230
Class: Metabolism > Nucleotide metabolism

Modules complete in this genome:
- Adenine ribonucleotide biosynthesis, IMP => ADP,ATP (M00049)
- Guanine ribonucleotide biosynthesis, IMP => GDP,GTP (M00050)
- Deoxyribonucleotide biosynthesis, ADP/GDP/CDP/UDP => dATP/dGTP/dCTP/dUTP (M00053)
- PRPP biosynthesis, ribose-5P => PRPP (M00005)
